MapMan bin: Photosynthesis > calvin cycle > ribulose-1,5-bisphosphat carboxylase/oxygenase (RuBisCo) activity > RuBisCo assembly > assembly factor (BSD2)
Species: Fragaria vesca
Database: MapMan bin assignment (PLAZA 5.0)
Identifier: 1.2.1.2.7
Parent bin: Photosynthesis > calvin cycle > ribulose-1,5-bisphosphat carboxylase/oxygenase (RuBisCo) activity > RuBisCo assembly

Genes assigned to this bin (2):
- FvH4_1g03260
- FvH4_2g29200
